mmsyn_V5_bmb_sw_exnh3_06 (c-mayer/ECMproject): genome-scale metabolic model of synthetic bacterium JCVI-Syn3A
File mmsyn_sm16.xml in the GitHub repository c-mayer/ECMproject.

The model has 299 reactions, 275 metabolites and 147 genes. Metabolites by compartment: cytosol 204, extracellular space 71.
The model file names no subsystems; reactions are grouped by the subsystem or pathway that their identifiers have in BiGG, VMH, KEGG or MetaCyc, so a group may be only a fragment of its pathway.

Subsystems (reactions, genes):
- Exchange and demand reactions: 72, 0
- Reactions with no subsystem: 61, 41
- Transport: 50, 41
- Nucleotide Salvage Pathway: 31, 15
- Transport, extracellular: 21, 6
- tRNA charging: 19, 20
- Glycolysis / Gluconeogenesis: 10, 10
- Alternate Carbon Metabolism: 6, 4
- Pentose phosphate pathway: 5, 3
- Cofactor and Prosthetic Group Biosynthesis: 4, 3
- Pyruvate metabolism: 2, 2
- Oxidative Phosphorylation: 2, 3
- Pyrimidine metabolism: 2, 2
- Folate Metabolism: 2, 2
- Histidine metabolism: 1, 1
- Anaplerotic Reactions: 1, 1
- Purine metabolism: 1, 2
- Purine and Pyrimidine Biosynthesis: 1, 1
- Vitamins and Cofactor Biosynthesis: 1, 2
- Cysteine Metabolism: 1, 1
- Cell Wall/Membrane/Envelope Metabolism: 1, 1
- Galactose metabolism: 1, 1
- Cell Envelope Biosynthesis: 1, 1
- Glutamate metabolism: 1, 3
- tRNA Metabolism: 1, 1
- Glycine, serine, alanine, and threonine metabolism: 1, 1

Biomass reaction BIOMASS: 0.022954 1,2-diacylglycerol + 2.1e-05 Acyl carrier protein + 0.001776 DNA + 0.005039 RNA + 0.008658 L-Alanine + 0.002484 L-Arginine + 0.006266 L-Asparagine + 0.005442 L-Aspartate + 25.0033 ATP + 0.004658 Calcium + 0.039664 cholesterol + 0.055853 Chloride + 0.02097 cardiolipin + 0.000158 CoA + 0.001095 CTP + 0.000621 L-Cysteine + 1e-06 dUTPase + 5.7e-05 DATP + 3.8e-05 DCTP + 2.2e-05 DGTP + 6.8e-05 DTTP + 0.020433 fatty acid + 0.00021 FAD + 0.017299 Gal-DAG + 0.003283 L-Glutamine + 0.005754 L-Glutamate + 0.009022 Glycine + 0.00219 GTP + 25 H2O + 0.001213 L-Histidine + 0.008749 L-Isoleucine + 0.84016 Potassium + 0.008533 L-Leucine + 0.004288 lipogalactan + 0.009073 L-Lysine + 0.001765 L-Methionine + 0.00021 5,10-methenyltetrahydrofolate tri-L-glutamate + 0.007763 Magnesium + 0.057153 Sodium + 0.000105 NADP+ + 0.039359 phosphatidylglycerol + 0.002961 L-Phenylalanine + 0.003023 L-Proline + 0.012567 protein + 0.00021 pyridoxal phosphate + 0.006713 L-Serine + 0.006344 spermine + 0.006481 triacylglycerol + 0.00021 thiamin diphosphate + 0.006002 L-Threonine + 0.000415 L-Tryptophan + 0.002284 L-Tyrosine + 0.00219 UTP + 0.007066 L-Valine => 25 ADP + Biomass: total + 25 H+ + 24.9609 Phosphate